1-deoxy-D-xylulose 5-phosphate biosynthesis in Caballeronia pedi

Class: Metabolic intermediate biosynthesis. Proteins placed by automatic annotation (unreviewed entries).

Sub-pathway: 1-deoxy-D-xylulose 5-phosphate from D-glyceraldehyde 3-phosphate and pyruvate
Step 1 of 1: 1-deoxy-D-xylulose-5-phosphate synthase (EC 2.2.1.7). Genes: dxs (AWB80_04439, A0A158C1F3)
  D-glyceraldehyde 3-phosphate + pyruvate + H(+) = 1-deoxy-D-xylulose 5-phosphate + CO2 [RHEA:12605]
